Nitrogen metabolism - Neisseria bacilliformis
KEGG pathway nbc00910
Organism: Neisseria bacilliformis (Prokaryotes > Bacteria > Betaproteobacteria > Neisseria)
Genes are placed on KEGG's reference pathway by orthology. The organism may not use every step.
Class: Metabolism > Energy metabolism

## Denitrification, nitrate => nitrogen (module M00529, partly present)
1. Nitrate <=> Nitrite. Nitrite + Acceptor + H2O <=> Nitrate + Reduced acceptor (R00798, EC 1.7.99.-). Catalysed by nitrate reductase / nitrite oxidoreductase, alpha subunit: H3L91_06880; nitrate reductase / nitrite oxidoreductase, beta subunit: narH (H3L91_06870); nitrate reductase gamma subunit: narI (H3L91_06860).
2. Nitrite => Nitric oxide. Nitric oxide + H2O + Ferricytochrome c <=> Nitrite + Ferrocytochrome c + H+ (R00783, EC 1.7.2.1). Catalysed by nitrite reductase (NO-forming): nirK (H3L91_08520). Alternatively: Nitric oxide + H2O + Oxidized azurin <=> Nitrite + Reduced azurin + H+ (R00785, EC 1.7.2.1). Catalysed by nitrite reductase (NO-forming): nirK.
3. Nitric oxide => Nitrous oxide. 2 Nitric oxide + 2 Ferrocytochrome c + 2 H+ <=> Nitrous oxide + 2 Ferricytochrome c + H2O (R00294, EC 1.7.2.5). Catalysed by nitric oxide reductase subunit B: H3L91_08530.
4. Nitrous oxide => Nitrogen. Reaction R02804. No gene is listed for this step.

## Further reactions
  Nitrate => Nitrite. Nitrate + Hydroquinone <=> Nitrite + Quinone + H2O (R09497, EC 1.7.5.1). Catalysed by nitrate reductase / nitrite oxidoreductase, alpha subunit: H3L91_06880; nitrate reductase / nitrite oxidoreductase, beta subunit: narH; nitrate reductase gamma subunit: narI.
  Ammonia => L-Glutamine. ATP + L-Glutamate + Ammonia <=> ADP + Orthophosphate + L-Glutamine (R00253, EC 6.3.1.2). Catalysed by glutamine synthetase: glnA (H3L91_09820).
  L-Glutamate <=> Ammonia. L-Glutamate + NAD+ + H2O <=> 2-Oxoglutarate + Ammonia + NADH + H+ (R00243, EC 1.4.1.2). Catalysed by glutamate dehydrogenase: H3L91_02675.
  L-Glutamate <=> Ammonia. L-Glutamate + NADP+ + H2O <=> 2-Oxoglutarate + Ammonia + NADPH + H+ (R00248, EC 1.4.1.4). Catalysed by glutamate dehydrogenase (NADP+): gdhA (H3L91_07465).
  CO2 => HCO3-. HCO3- + H+ <=> CO2 + H2O (R10092, EC 4.2.1.1). Catalysed by carbonic anhydrase: H3L91_01445; carbonic anhydrase: H3L91_00225.
  2-Nitropropane => Nitrite. Ethylnitronate + Oxygen + Reduced FMN <=> Acetaldehyde + Nitrite + FMN + H2O (R00025, EC 1.13.12.16). Catalysed by nitronate monooxygenase: H3L91_05150.

## Other genes on the map
  H3L91_06805: NarK/NasA family nitrate transporter [K02575]
  H3L91_06810: NarK family nitrate/nitrite MFS transporter [K02575]
